L-kynurenine degradation in Parastagonospora nodorum SN15

Class: Amino-acid degradation. Proteins placed by automatic annotation (unreviewed entries).

Sub-pathway: L-alanine and anthranilate from L-kynurenine
Step 1 of 1: kynureninase (EC 3.7.1.3). Genes: BNA5 (JI435_083820, A0A7U2ETR1), BNA5 (JI435_028140, A0A7U2EY39)
  3-hydroxy-L-kynurenine + H2O = 3-hydroxyanthranilate + L-alanine + H(+) [RHEA:25143]
  L-kynurenine + H2O = anthranilate + L-alanine + H(+) [RHEA:16813]
